Organism: Solanum tuberosum
Source: MapMan bin assignment (Mercator4 v7, UniTato)

Genes assigned to this bin (1):
- Soltu.DM.01G005800

MapMan bin: Photosynthesis > photophosphorylation > photosystem II > photosynthetic acclimation > non-photochemical quenching (NPQ) > qH-type antenna quenching > regulatory protein *(ROQH1)
Identifier: 1.1.1.5.2.2.3
Parent bin: Photosynthesis > photophosphorylation > photosystem II > photosynthetic acclimation > non-photochemical quenching (NPQ) > qH-type antenna quenching
